AGORA2 Eggerthella sp 1 3 56FAA: Unassigned
Organism: Eggerthella sp 1 3 56FAA
4 reactions and 3 genes.

reaction | equation | compartment | EC | gene rule | PMID
r0318i: Propanoate:CoA ligase (AMP-forming) irreversible | ATP + H+ + Propionate => Propinol adenylate + Diphosphate | cytosol | - | 665943.3.peg.2604 or 665943.3.peg.2755 | -
r0220: Propinol Adenylate:Coa Ligase (AMP-Forming) Ec:6.2.1.17 Ec:6.2.1.1 | Propinol adenylate + CoA <=> AMP + H+ + Propanoyl-CoA | cytosol | 6.2.1.17 | 665943.3.peg.2604 or 665943.3.peg.2755 | -
r0422: Isocitrate:NADP+ Oxidoreductase (Decarboxylating) Ec:1.1.1.42 | Isocitrate + NADP+ <=> oxalatosuccinate(3-) + H+ + NADPH | cytosol | 1.1.1.42 | 665943.3.peg.143 | -
r0082: Oxalosuccinate:NADP+ Oxidoreductase (Decarboxylating) Ec:1.1.1.42 | oxalatosuccinate(3-) + H+ => 2-Oxoglutarate + CO2 | cytosol | 1.1.1.42 | 665943.3.peg.143 | -